# Chromatin organisation > DNA methylation > RNA-directed DNA methylation (RdDM) pathway > auxiliary factor (MORC)

Organism: Solanum lycopersicum
Source: MapMan bin assignment (MapMan store resource 539)

Genes assigned to this bin (7):
- Solyc01g009920
- LOC101246200 (protein MICRORCHIDIA 2-like)
- LOC101246893 (uncharacterized LOC101246893)
- LOC101246668 (protein MICRORCHIDIA 6-like)
- LOC101252891 (protein MICRORCHIDIA 6-like)
- LOC101245442 (protein MICRORCHIDIA 7-like)
- Solyc10g081760

Identifier: 12.5.1.2
Parent bin: Chromatin organisation > DNA methylation > RNA-directed DNA methylation (RdDM) pathway
